Glycerol degradation via glycerol kinase pathway in Zygosaccharomyces bailii CLIB 213

Class: Polyol metabolism. Proteins placed by automatic annotation (unreviewed entries).

Other members. Genes: BN860_05248g (A0A8J2XAL5)
